Organism: Prasinoderma coloniale
Source: MapMan bin assignment (PLAZA 5.0)

Genes assigned to this bin (1):
- PRCOL_00005617

MapMan bin: Cytoskeleton organisation > microtubular network > Kinesin microtubule-based motor protein activities > motor protein (Kinesin-2)
Identifier: 20.1.3.2
Parent bin: Cytoskeleton organisation > microtubular network > Kinesin microtubule-based motor protein activities
